Tetrahydrofolate interconversion in Fulvimonas soli

Class: One-carbon metabolism. Proteins placed by automatic annotation (unreviewed entries).

Member: glycine hydroxymethyltransferase (EC 2.1.2.1). Genes: glyA (C7456_105216, A0A316IEE9)
  (6R)-5,10-methylene-5,6,7,8-tetrahydrofolate + glycine + H2O = (6S)-5,6,7,8-tetrahydrofolate + L-serine [RHEA:15481]
Member: methylenetetrahydrofolate reductase (NADH) (EC 1.5.1.54); methylenetetrahydrofolate reductase [NAD(P)H] (EC 1.5.1.20). Genes: C7456_11628 (A0A316HMD4)
  (6S)-5-methyl-5,6,7,8-tetrahydrofolate + NAD(+) = (6R)-5,10-methylene-5,6,7,8-tetrahydrofolate + NADH + H(+) [RHEA:19821]
Member: methenyltetrahydrofolate cyclohydrolase (EC 3.5.4.9); methylenetetrahydrofolate dehydrogenase (NADP(+)) (EC 1.5.1.5). Genes: folD (C7456_10436, A0A316I889)
  (6R)-5,10-methenyltetrahydrofolate + H2O = (6R)-10-formyltetrahydrofolate + H(+) [RHEA:23700]
  (6R)-5,10-methylene-5,6,7,8-tetrahydrofolate + NADP(+) = (6R)-5,10-methenyltetrahydrofolate + NADPH [RHEA:22812]
